Valine, leucine and isoleucine biosynthesis - Nakamurella multipartita
KEGG pathway nml00290
Organism: Nakamurella multipartita (Prokaryotes > Bacteria > Actinomycetota > Nakamurella)
Projected from a reference pathway through KEGG orthologs, so not all of it need apply to this organism.
Class: Metabolism > Amino acid metabolism

## Valine/isoleucine biosynthesis, pyruvate => valine / 2-oxobutanoate => isoleucine (module M00019, complete in this genome)
1. Pyruvate => (S)-2-Acetolactate. (S)-2-Acetolactate + CO2 <=> 2 Pyruvate (R00226, EC 2.2.1.6). Catalysed by acetolactate synthase I/II/III large subunit: Namu_1466; acetolactate synthase I/III small subunit: Namu_1467.
2. (S)-2-Acetolactate <=> 3-Hydroxy-3-methyl-2-oxobutanoic acid (R05071, EC 1.1.1.86). Catalysed by ketol-acid reductoisomerase: Namu_1468.
3. 3-Hydroxy-3-methyl-2-oxobutanoic acid <=> (R)-2,3-Dihydroxy-3-methylbutanoate. (R)-2,3-Dihydroxy-3-methylbutanoate + NADP+ <=> 3-Hydroxy-3-methyl-2-oxobutanoic acid + NADPH + H+ (R04440, EC 1.1.1.86). Catalysed by ketol-acid reductoisomerase: Namu_1468.
* Alternative to steps 2-3: (S)-2-Acetolactate => (R)-2,3-Dihydroxy-3-methylbutanoate. (R)-2,3-Dihydroxy-3-methylbutanoate + NADP+ <=> (S)-2-Acetolactate + NADPH + H+ (R04439, EC 1.1.1.86). Catalysed by ketol-acid reductoisomerase: Namu_1468.
4. (R)-2,3-Dihydroxy-3-methylbutanoate => 3-Methyl-2-oxobutanoic acid. (R)-2,3-Dihydroxy-3-methylbutanoate <=> 3-Methyl-2-oxobutanoic acid + H2O (R04441, EC 4.2.1.9). Catalysed by dihydroxy-acid dehydratase: Namu_4268, Namu_4952.
5. 3-Methyl-2-oxobutanoic acid => L-Valine. L-Valine + 2-Oxoglutarate <=> 3-Methyl-2-oxobutanoic acid + L-Glutamate (R01214, EC 2.6.1.42). Catalysed by branched-chain amino acid aminotransferase: Namu_1869.
6. New starting compound: 2-Oxobutanoate => (S)-2-Aceto-2-hydroxybutanoate. Pyruvate + 2-Oxobutanoate <=> (S)-2-Aceto-2-hydroxybutanoate + CO2 (R08648, EC 2.2.1.6). Catalysed by acetolactate synthase I/II/III large subunit: Namu_1466; acetolactate synthase I/III small subunit: Namu_1467.
7. (S)-2-Aceto-2-hydroxybutanoate <=> (R)-3-Hydroxy-3-methyl-2-oxopentanoate (R05069, EC 1.1.1.86). Catalysed by ketol-acid reductoisomerase: Namu_1468.
8. (R)-3-Hydroxy-3-methyl-2-oxopentanoate <=> (R)-2,3-Dihydroxy-3-methylpentanoate. (R)-2,3-Dihydroxy-3-methylpentanoate + NADP+ <=> (R)-3-Hydroxy-3-methyl-2-oxopentanoate + NADPH + H+ (R05068, EC 1.1.1.86). Catalysed by ketol-acid reductoisomerase: Namu_1468.
9. (R)-2,3-Dihydroxy-3-methylpentanoate => (S)-3-Methyl-2-oxopentanoic acid. (R)-2,3-Dihydroxy-3-methylpentanoate <=> (S)-3-Methyl-2-oxopentanoic acid + H2O (R05070, EC 4.2.1.9). Catalysed by dihydroxy-acid dehydratase: Namu_4268, Namu_4952.
10. (S)-3-Methyl-2-oxopentanoic acid => L-Isoleucine. L-Isoleucine + 2-Oxoglutarate <=> (S)-3-Methyl-2-oxopentanoic acid + L-Glutamate (R02199, EC 2.6.1.42). Catalysed by branched-chain amino acid aminotransferase: Namu_1869.

## Leucine biosynthesis, 2-oxoisovalerate => 2-oxoisocaproate (module M00432, complete in this genome)
1. 3-Methyl-2-oxobutanoic acid + Acetyl-CoA => alpha-Isopropylmalate. alpha-Isopropylmalate + CoA <=> Acetyl-CoA + 3-Methyl-2-oxobutanoic acid + H2O (R01213, EC 2.3.3.13). Catalysed by 2-isopropylmalate synthase: Namu_0690, Namu_1473.
2. alpha-Isopropylmalate <=> (2R,3S)-3-Isopropylmalate. alpha-Isopropylmalate <=> 2-Isopropylmaleate + H2O (R03968, EC 4.2.1.33). Catalysed by 3-isopropylmalate/(R)-2-methylmalate dehydratase large subunit: Namu_1478; 3-isopropylmalate/(R)-2-methylmalate dehydratase small subunit: Namu_1479. Then: (2R,3S)-3-Isopropylmalate <=> 2-Isopropylmaleate + H2O (R04001, EC 4.2.1.33). Catalysed by 3-isopropylmalate/(R)-2-methylmalate dehydratase large subunit: Namu_1478; 3-isopropylmalate/(R)-2-methylmalate dehydratase small subunit: Namu_1479.
3. (2R,3S)-3-Isopropylmalate => 4-Methyl-2-oxopentanoate. (2R,3S)-3-Isopropylmalate + NAD+ <=> (2S)-2-Isopropyl-3-oxosuccinate + NADH + H+ (R04426, EC 1.1.1.85). Catalysed by 3-isopropylmalate dehydrogenase: Namu_1472. Then: 4-Methyl-2-oxopentanoate + CO2 <=> (2S)-2-Isopropyl-3-oxosuccinate (R01652). Non-enzymatic.

## Isoleucine biosynthesis, pyruvate => 2-oxobutanoate (module M00535, partly present)
1. Pyruvate => (R)-2-Methylmalate. Reaction R07399. No gene is listed for this step.
2. (R)-2-Methylmalate => 2-Methylmaleate. (R)-2-Methylmalate <=> 2-Methylmaleate + H2O (R03896, EC 4.2.1.35). Catalysed by 3-isopropylmalate/(R)-2-methylmalate dehydratase large subunit: Namu_1478; 3-isopropylmalate/(R)-2-methylmalate dehydratase small subunit: Namu_1479.
3. 2-Methylmaleate => D-erythro-3-Methylmalate. 2-Methylmaleate + H2O <=> D-erythro-3-Methylmalate (R03898, EC 4.2.1.35). Catalysed by 3-isopropylmalate/(R)-2-methylmalate dehydratase large subunit: Namu_1478; 3-isopropylmalate/(R)-2-methylmalate dehydratase small subunit: Namu_1479.
4. D-erythro-3-Methylmalate => 2-Oxobutanoate. 2-Oxobutanoate + CO2 + NADH + H+ <=> D-erythro-3-Methylmalate + NAD+ (R00994, EC 1.1.1.85). Catalysed by 3-isopropylmalate dehydrogenase: Namu_1472.

## Further reactions
* L-Threonine => 2-Oxobutanoate. L-Threonine <=> 2-Oxobutanoate + Ammonia (R00996, EC 4.3.1.19). Catalysed by threonine dehydratase: Namu_4419, Namu_5038, Namu_5343.
* 3-Methyl-2-oxobutanoic acid <=> L-Valine. L-Valine + Pyruvate <=> 3-Methyl-2-oxobutanoic acid + L-Alanine (R01215, EC 2.6.1.66). Catalysed by alanine-synthesizing transaminase: Namu_5139.
* L-Leucine <=> 4-Methyl-2-oxopentanoate. L-Leucine + 2-Oxoglutarate <=> 4-Methyl-2-oxopentanoate + L-Glutamate (R01090, EC 2.6.1.42). Catalysed by branched-chain amino acid aminotransferase: Namu_1869.

## Modules complete in this genome
* Valine/isoleucine biosynthesis, pyruvate => valine / 2-oxobutanoate => isoleucine (M00019)
* Isoleucine biosynthesis, threonine => 2-oxobutanoate => isoleucine (M00570)
* Leucine biosynthesis, 2-oxoisovalerate => 2-oxoisocaproate (M00432)
